23S rRNA modification in Antarcticibacterium flavum JB01H24

Genome GCF_006159205.1 (Bacteroidota); 5 of 12 orthologous groups present.

- RlmH, 23S rRNA pseudoU1915 N3-methylase RlmH (COG1576; EC 2.1.1.177): FHG64_RS02365 (WP_139064907.1, 157 aa)
- RlmL, 23S rRNA G2445 N2-methylase RlmL (COG0116; EC 2.1.1.173): FHG64_RS02425 (WP_139064919.1, 388 aa)
- RlmN, 23S rRNA A2503 and tRNA A37 adenine C2-methylase RlmN (COG0820; EC 2.1.1.192): FHG64_RS05410 (WP_139065468.1, 347 aa)
- RlhA, 23S rRNA C2501 and tRNA U34 5'-hydroxylation protein RlhA/YrrN/YrrO (COG0826): FHG64_RS03470 (WP_139065101.1, 414 aa)
- RluA, 23S rRNA- or tRNA-specific pseudouridine synthase RluA (COG0564; EC 5.4.99.28;EC 5.4.99.29): FHG64_RS04330 (WP_139065267.1, 233 aa), FHG64_RS11175 (WP_139066479.1, 282 aa), FHG64_RS13940 (WP_139066977.1, 352 aa)
Not found in this genome: RlmE (COG0293), RlmF (COG3129), RlmJ (COG2961), RlmK (COG1092), RlmM (COG2933), MrnC (COG1939), YhaM (COG3481)
